urate conversion to allantoin I

Organism: Vitis vinifera
Source: GrapeCyc enzyme list, placed on PMN pathways by enzyme name (computationally predicted pathway/genome database)

Identifier: PWY-5691
Pathway class: Urate Degradation
Linked pathways: (S)-(+)-allantoin -> Allantoin Degradation
Evidence in the reference record: computational, experimental
References: PMID 1998721

Summary (from the reference record of this pathway):
The purine degradation pathway plays an important role in nitrogen metabolism in most organisms. The final product of de novo purine biosynthesis, IMP, is degraded through sequential enzymatic steps into urate, which contains a high level of nitrogen [PMID 11891236] (see purine nucleotides degradation I (plants)). In most organisms, including some bacteria, plants, and certain animals, urate is metabolized via a common pathway, producing the stereospecific form (S)-(+)-allantoin as the final product [PMID 16317038]. Some organisms that are not able to degrade urate include humans, apes, birds and reptiles [PMID 16462750]. It has previously been thought that allantoin is formed from urate in a single step, catalyzed by sepiapterin reductase. However, it is now established that the process involves three different enzymes [PMID 16462750]. In the first step of the pathway factor-independent urate hydroxylase catalyzes the conversion of urate to 5-hydroxyisourate. 5-hydroxyisourate is relatively unstable, and indeed decomposes in vitro to yield allantoin. However, this spontaneous reaction is unlikely to be physiologically relevant, because spontaneous decomposition yields racemic allantoin, while organisms contain mostly the (S)-(+)-allantoin enantiomer. An enzyme that catalyzes the hydrolysis of the N1-C6 bond of 5-hydroxyisourate, forming 2-oxo-4-hydroxy-4-carboxy-5-ureidoimidazoline, has been discovered and isolated from Glycine max [PMID 10567345]. An enzyme that catalyzes the decarboxylation of 2-oxo-4-hydroxy-4-carboxy-5-ureidoimidazoline to (S)-(+)-allantoin was first discovered in mouse [PMID 16462750] and later purified from Arabidopsis thaliana col[PMID 20167108, 20511299] and Bacillus subtilis [PMID 17567580]. This pathway is part of various metaboilc processes, including both degradative pathways, such as the degradation of purines to glyoxylate and urea or ammonia, and biosynthetic pathways, such as the plant biosynthesis of ureides, which is part of the mechanism used by tropical legumes to trasport the nitrogen fixed by their bacterial symbionts in the root nodules to the rest of the plant (see ureide biosynthesis).

Reaction steps:
1. urate + dioxygen + H2O => (S)-5-hydroxyisourate + hydrogen peroxide (EC 1.7.3.3; URATE-OXIDASE-RXN)
   enzyme: urate hydroxylase, encoded by Vitvi13g01022
2. (S)-5-hydroxyisourate + H2O => (S)-2-oxo-4-hydroxy-4-carboxy-5-ureidoimidazoline + H+ (EC 3.5.2.17; 3.5.2.17-RXN)
   enzyme: 5-hydroxyisourate hydrolase, encoded by Vitvi09g01227
3. H+ + (S)-2-oxo-4-hydroxy-4-carboxy-5-ureidoimidazoline => (S)-(+)-allantoin + CO2 (EC 4.1.1.97; RXN-6201)
   enzyme: 5-hydroxy-2-oxo-4-ureido-2,5-dihydro-1H imidazole-5-carboxylate decarboxylase, encoded by Vitvi09g01227

Genes (2): Vitvi13g01022, Vitvi09g01227
